Molybdopterin biosynthesis in Inhella inkyongensis IMCC1713

Genome GCF_005952805.1 (Betaproteobacteria); 9 of 12 orthologous groups present.

- MoaA, GTP 3',8-cyclase MoaA (COG2896; EC 4.1.99.22): FF090_RS01135 (WP_138854982.1, 371 aa), FF090_RS14455 (WP_138857390.1, 372 aa)
  GTP + AH2 + S-adenosyl-L-methionine = (8S)-3',8-cyclo-7,8-dihydroguanosine 5'-triphosphate + 5'-deoxyadenosine + L-methionine + A + H(+)
- MoaC, Molybdenum cofactor biosynthesis enzyme MoaC (COG0315; EC 4.6.1.17): FF090_RS18330 (WP_138858113.1, 161 aa)
  (8S)-3',8-cyclo-7,8-dihydroguanosine 5'-triphosphate = cyclic pyranopterin phosphate + diphosphate
- MoaE, Molybdopterin synthase catalytic subunit MoaE (COG0314; EC 2.8.1.12): FF090_RS13145 (WP_138857156.1, 153 aa)
  2 [molybdopterin-synthase sulfur-carrier protein]-C-terminal-Gly-aminoethanethioate + cyclic pyranopterin phosphate + H2O = molybdopterin + 2 [molybdopterin-synthase sulfur-carrier protein]-C-terminal Gly-Gly + 2 H(+)
- MoaD, Molybdopterin synthase sulfur carrier subunit MoaD (COG1977; EC 2.8.1.12): FF090_RS14400 (WP_138857379.1, 82 aa)
  2 [molybdopterin-synthase sulfur-carrier protein]-C-terminal-Gly-aminoethanethioate + cyclic pyranopterin phosphate + H2O = molybdopterin + 2 [molybdopterin-synthase sulfur-carrier protein]-C-terminal Gly-Gly + 2 H(+)
- MobA, Molybdopterin-guanine dinucleotide biosynthesis protein A (COG0746; EC 2.7.7.77): FF090_RS14460 (WP_138857391.1, 215 aa)
  Mo-molybdopterin + GTP + H(+) = Mo-molybdopterin guanine dinucleotide + diphosphate
- MobB, Molybdopterin-guanine dinucleotide biosynthesis adapter protein (COG1763): FF090_RS01465 (WP_138855044.1, 165 aa)
- ThiF, Molybdopterin biosynthesis adenylyltransferase (COG0476; EC 2.7.7.80): FF090_RS06720 (WP_138858311.1, 256 aa)
  [molybdopterin-synthase sulfur-carrier protein]-C-terminal Gly-Gly + ATP + H(+) = [molybdopterin-synthase sulfur-carrier protein]-C-terminal Gly-Gly-AMP + diphosphate
- MoeA, Molybdopterin Mo-transferase (COG0303; EC 2.10.1.1): FF090_RS14405 (WP_138857380.1, 404 aa)
  adenylyl-molybdopterin + molybdate = Mo-molybdopterin + AMP + H(+)
- MoaB, Molybdopterin adenylyltransferase MoaB/MogA (COG0521; EC 2.7.7.75): FF090_RS11815 (WP_138856913.1, 195 aa)
  molybdopterin + ATP + H(+) = adenylyl-molybdopterin + diphosphate
Not found in this genome: ModA (COG0725), ModB (COG4149), ModC (COG4148)
